MapMan bin: Vesicle trafficking > endocytic trafficking > Retromer-mediated protein recycling > BLOC-1 regulatory complex > component BLOS1
Species: Triticum aestivum
Database: MapMan bin assignment (PLAZA 5.0)
Identifier: 22.4.2.4.1
Parent bin: Vesicle trafficking > endocytic trafficking > Retromer-mediated protein recycling > BLOC-1 regulatory complex

Genes assigned to this bin (2):
- TraesCS5B03G0408200
- TraesCS5D03G0360200
